Organism: Pseudaminobacter soli (ex Li et al. 2025). Proteins placed by automatic annotation (unreviewed entries).

Sub-pathway: D-ribose 5-phosphate from D-ribulose 5-phosphate (non-oxidative stage)
Step 1 of 1: ribose-5-phosphate isomerase (EC 5.3.1.6). Genes: rpiA (C7I85_02105, A0A2P7SP15)
  aldehydo-D-ribose 5-phosphate = D-ribulose 5-phosphate [RHEA:14657]

Sub-pathway: D-glyceraldehyde 3-phosphate and beta-D-fructose 6-phosphate from D-ribose 5-phosphate and D-xylulose 5-phosphate (non-oxidative stage)
Step 2 of 3: transaldolase (EC 2.2.1.2). Genes: fsa (C7I85_06430, A0A2P7SHL3)
  D-sedoheptulose 7-phosphate + D-glyceraldehyde 3-phosphate = D-erythrose 4-phosphate + beta-D-fructose 6-phosphate [RHEA:17053]

Sub-pathway: D-ribulose 5-phosphate from D-glucose 6-phosphate (oxidative stage)
Step 1 of 3: glucose-6-phosphate dehydrogenase (NADP(+)) (EC 1.1.1.49); glucose-6-phosphate dehydrogenase [NAD(P)(+)] (EC 1.1.1.363). Genes: zwf (C7I85_11225, A0A2P7SGJ7)
  D-glucose 6-phosphate + NADP(+) = 6-phospho-D-glucono-1,5-lactone + NADPH + H(+) [RHEA:15841]
Step 2 of 3: 6-phosphogluconolactonase (EC 3.1.1.31). Genes: pgl (C7I85_11230, A0A2P7SGZ1)
  6-phospho-D-glucono-1,5-lactone + H2O = 6-phospho-D-gluconate + H(+) [RHEA:12556]
Step 3 of 3: phosphogluconate dehydrogenase (NADP(+)-dependent, decarboxylating) (EC 1.1.1.44). Genes: C7I85_08045 (A0A2P7SIS5)
  6-phospho-D-gluconate + NADP(+) = D-ribulose 5-phosphate + CO2 + NADPH [RHEA:10116]

Not placed at a step:
Other members. Genes: gnd (C7I85_14605, A0A2P7SD17)

Pathway: pentose phosphate pathway (carbohydrate degradation) in Pseudaminobacter soli (ex Li et al. 2025).
